Organism: Solanum tuberosum
Source: MapMan bin assignment (PLAZA 5.0)

Component NOC1/SWA2 (1):
PGSC0003DMG400009145

Component NOC2 (1):
LOC102599776

MapMan bin: Protein biosynthesis > ribosome biogenesis > large ribosomal subunit (LSU) > LSU processome > pre-60S ribosomal subunit nuclear export > NOC export complexes
Identifier: 17.1.2.2.2.1
Parent bin: Protein biosynthesis > ribosome biogenesis > large ribosomal subunit (LSU) > LSU processome > pre-60S ribosomal subunit nuclear export
Child terms with annotated genes: Protein biosynthesis > ribosome biogenesis > large ribosomal subunit (LSU) > LSU processome > pre-60S ribosomal subunit nuclear export > NOC export complexes > component NOC1/SWA2 (1); Protein biosynthesis > ribosome biogenesis > large ribosomal subunit (LSU) > LSU processome > pre-60S ribosomal subunit nuclear export > NOC export complexes > component NOC2 (1)
